# Phytohormone action > signalling peptides > CRP (cysteine-rich-peptide) category > RALF/RALFL-peptide activity > RALF/RALFL-precursor polypeptide

Organism: Oryza sativa ssp. indica
Source: MapMan bin assignment (PLAZA 5.0)

Genes assigned to this bin (13):
- OsR498G0100209900.01
- OsR498G0100360200.01
- OsR498G0100578800.01
- OsR498G0100933400.01
- OsR498G0100934200.01
- OsR498G0204493300.01
- OsR498G0509973600.01
- OsR498G0713850200.01
- OsR498G0713854000.01
- OsR498G1018457600.01
- OsR498G1120082000.01
- OsR498G1221790500.01
- OsR498G1221791500.01

Identifier: 11.10.2.4.1
Parent bin: Phytohormone action > signalling peptides > CRP (cysteine-rich-peptide) category > RALF/RALFL-peptide activity
